A KEGG organism pathway
Organism: Caulobacter inopinatus (Prokaryotes > Bacteria > Alphaproteobacteria > Caulobacter)
The steps and any description are KEGG's general ones. This genome's genes are matched to them by orthology.
Only part of this genome's gene assignments is listed here.

Reactions
* Enzyme N6-(dihydrolipoyl)lysine => Enzyme N6-(lipoyl)lysine. Enzyme N6-(dihydrolipoyl)lysine + NAD+ <=> Enzyme N6-(lipoyl)lysine + NADH + H+ (R07618, EC 1.8.1.4). Catalysed by dihydrolipoyl dehydrogenase: lpdA (ABOZ73_12460), lpdA (ABOZ73_19140).
* 3-Methylglutaconyl-CoA <=> (S)-3-Hydroxy-3-methylglutaryl-CoA. (S)-3-Hydroxy-3-methylglutaryl-CoA <=> 3-Methylglutaconyl-CoA + H2O (R02085, EC 4.2.1.18). Catalysed by methylglutaconyl-CoA hydratase: ABOZ73_00905.
* (R)-Methylmalonyl-CoA <=> Succinyl-CoA (R00833, EC 5.4.99.2). Catalysed by methylmalonyl-CoA mutase: scpA (ABOZ73_01780).
* (S)-3-Hydroxyisobutyrate <=> (S)-Methylmalonate semialdehyde. (S)-3-Hydroxyisobutyrate + NAD+ <=> (S)-Methylmalonate semialdehyde + NADH + H+ (R05066, EC 1.1.1.31). Catalysed by 3-hydroxyisobutyrate dehydrogenase: mmsB (ABOZ73_18315).

Name of this pathway: Valine, leucine and isoleucine degradation - Caulobacter inopinatus
KEGG pathway ciw00280
Class: Metabolism > Amino acid metabolism
